Clusters of the STRING functional association network
Organism: Bacillus anthracis str. 'Ames Ancestor'

Mixed, incl. Collagen triple helix repeat (20 copies), and Peptidyl-cysteine modification: GBAA_RS01215, GBAA_RS02210, bclA, GBAA_RS06290, mphL, GBAA_RS08180, GBAA_RS11305, GBAA_RS12145, bclB, cas2, GBAA_RS15895, GBAA_RS16215, betA, GBAA_RS17925, GBAA_RS18090, GBAA_RS18655, GBAA_RS22280, GBAA_RS23150, GBAA_RS24180, GBAA_RS26600
Mixed, incl. Collagen triple helix repeat (20 copies), and Peptidyl-cysteine modification: bclA, GBAA_RS06290, mphL, GBAA_RS08180, GBAA_RS11305, GBAA_RS12145, bclB, GBAA_RS16215, betA, GBAA_RS17925, GBAA_RS18090, GBAA_RS18655, GBAA_RS22280, GBAA_RS23150
Collagen triple helix repeat (20 copies), and Tetratricopeptide repeat: bclA, GBAA_RS06290, GBAA_RS12145, bclB, GBAA_RS18655
Endodeoxyribonuclease activity: recU, nfo, recJ, uvrC, uvrA, uvrB
Mixed, incl. Adhesion domain superfamily, and WD40-like Beta Propeller Repeat: GBAA_RS08180, GBAA_RS16215, betA, GBAA_RS18090, GBAA_RS22280
Mixed, incl. CAP domain, and Extracellular space: GBAA_RS06540, GBAA_RS06600, GBAA_RS06675, GBAA_RS07500, GBAA_RS08175, GBAA_RS08565, GBAA_RS10965, GBAA_RS10970, GBAA_RS20140, GBAA_RS21115, GBAA_RS21120
CAP domain, and Infection with Mycobacterium tuberculosis: GBAA_RS06540, GBAA_RS06675, GBAA_RS10965, GBAA_RS10970, GBAA_RS20140
Mixed, incl. Sigma factor activity, and Putative zinc-finger: GBAA_RS00970, GBAA_RS00975, GBAA_RS03520, GBAA_RS04820, GBAA_RS05790, GBAA_RS05795, GBAA_RS05800, GBAA_RS05805, GBAA_RS32150, GBAA_RS08820, GBAA_RS08825, GBAA_RS10530, GBAA_RS10535, GBAA_RS10540, GBAA_RS10545, GBAA_RS13470, GBAA_RS13475, GBAA_RS13480, panF, GBAA_RS17555, GBAA_RS17730, GBAA_RS17735, GBAA_RS17740, GBAA_RS23845, GBAA_RS23850, GBAA_RS23855, GBAA_RS27310, GBAA_RS27315, GBAA_RS27320, argS2, GBAA_RS27330, GBAA_RS27335
Mixed, incl. RNA polymerase sigma-70 like, and Putative zinc-finger: GBAA_RS03520, GBAA_RS05790, GBAA_RS05795, GBAA_RS05800, GBAA_RS05805, GBAA_RS32150, GBAA_RS08820, GBAA_RS08825, GBAA_RS13470, GBAA_RS13475, GBAA_RS13480, GBAA_RS17730, GBAA_RS17735, GBAA_RS17740, GBAA_RS23845, GBAA_RS23850, GBAA_RS23855
Mixed, incl. Putative zinc-finger, and Bacterial transcription activator, effector binding domain: GBAA_RS03520, GBAA_RS05790, GBAA_RS05795, GBAA_RS05800, GBAA_RS05805, GBAA_RS32150, GBAA_RS08820, GBAA_RS08825, GBAA_RS13470, GBAA_RS13475, GBAA_RS13480
Mixed, incl. Domain of unknown function (DUF4179), and ATPase regulator activity: GBAA_RS03520, GBAA_RS08820, GBAA_RS08825, GBAA_RS13470, GBAA_RS13475, GBAA_RS13480
Mixed, incl. Putative zinc-finger, and RNA polymerase sigma-M, bacillaceae: GBAA_RS05790, GBAA_RS05795, GBAA_RS05800, GBAA_RS05805, GBAA_RS32150
Mostly uncharacterized, incl. Arginine-tRNA ligase, and Export across plasma membrane: GBAA_RS00970, GBAA_RS00975, GBAA_RS04820, panF, GBAA_RS17555, GBAA_RS27310, GBAA_RS27315, GBAA_RS27320, argS2, GBAA_RS27330, GBAA_RS27335
Mixed, incl. Arginine-tRNA ligase, and Peptidase family S66: GBAA_RS27310, GBAA_RS27315, GBAA_RS27320, argS2, GBAA_RS27330, GBAA_RS27335
Mixed, incl. Export across plasma membrane, and MSMEG_1276-like, nucleoside triphosphate pyrophosphohydrolase domain: GBAA_RS00970, GBAA_RS00975, GBAA_RS04820, panF, GBAA_RS17555
Mixed, incl. YolD-like protein: GBAA_RS11560, GBAA_RS16050, GBAA_RS16055, GBAA_RS16065, GBAA_RS16070
Mixed, incl. Amino acid transmembrane transport, and Ligand-gated channel activity: GBAA_RS02055, GBAA_RS02060, GBAA_RS03465, GBAA_RS03470, GBAA_RS03475, GBAA_RS03480, glnH, GBAA_RS03490, GBAA_RS03495, GBAA_RS03500, GBAA_RS03505, GBAA_RS03510, GBAA_RS03515, GBAA_RS03730, brnQ1, GBAA_RS03740, brnQ2, GBAA_RS04470, GBAA_RS04635, GBAA_RS04640, GBAA_RS04645, brnQ3, GBAA_RS09630, menE, GBAA_RS09645, GBAA_RS09650, GBAA_RS09655, GBAA_RS09660, GBAA_RS09665, GBAA_RS09670, brnQ4, brnQ5, GBAA_RS21235, GBAA_RS21240, GBAA_RS21245, artM, GBAA_RS21255, GBAA_RS21260, GBAA_4377, GBAA_RS21270, GBAA_RS21275, brnQ6, GBAA_RS02050
Mixed, incl. Ligand-gated channel activity, and Amino acid ABC transporter, permease protein, 3-TM domain: GBAA_RS02055, GBAA_RS02060, GBAA_RS03465, GBAA_RS03470, GBAA_RS03475, GBAA_RS03480, glnH, GBAA_RS03490, GBAA_RS03495, GBAA_RS03500, GBAA_RS03505, GBAA_RS03510, GBAA_RS03515, GBAA_RS04635, GBAA_RS04640, GBAA_RS04645, GBAA_RS21235, GBAA_RS21240, GBAA_RS21245, artM, GBAA_RS21255, GBAA_RS21260, GBAA_4377, GBAA_RS21270, GBAA_RS21275, GBAA_RS02050
Mixed, incl. Ligand-gated channel activity, and Amino acid ABC transporter, permease protein, 3-TM domain: GBAA_RS02055, GBAA_RS02060, GBAA_RS03480, glnH, GBAA_RS03490, GBAA_RS03495, GBAA_RS04635, GBAA_RS04640, GBAA_RS04645, GBAA_RS21235, GBAA_RS21240, GBAA_RS21245, artM, GBAA_RS21255, GBAA_RS21260, GBAA_4377, GBAA_RS21270, GBAA_RS21275, GBAA_RS02050
Mixed, incl. Ligand-gated channel activity, and Amino acid ABC transporter, permease protein, 3-TM domain: GBAA_RS02055, GBAA_RS02060, GBAA_RS03480, glnH, GBAA_RS03490, GBAA_RS03495, GBAA_RS04635, GBAA_RS04640, GBAA_RS04645, artM, GBAA_RS21255, GBAA_RS21260, GBAA_4377, GBAA_RS02050
Amino acid ABC transporter, permease protein, 3-TM domain, and Solute-binding protein family 3, conserved site: GBAA_RS02055, GBAA_RS02060, GBAA_RS03480, glnH, GBAA_RS03490, GBAA_RS03495, GBAA_RS02050
Mixed, incl. L,D-transpeptidase catalytic domain, and Aromatic acid exporter family member 1: GBAA_RS21235, GBAA_RS21240, GBAA_RS21245, GBAA_RS21270, GBAA_RS21275
DNA replication, and DNA topoisomerase, type IIA-like domain superfamily: dnaA, dnaN1, yaaA, recF, gyrB, gyrA, dnaX, holB, dnaB-2, ssb2, dnaN2, GBAA_RS17855, polC, sigA, dnaG, holA, dnaE, dnaB, ssb1
Mixed, incl. HIT domain, and OsmC-like protein: GBAA_RS03465, GBAA_RS03470, GBAA_RS03475, GBAA_RS03500, GBAA_RS03505, GBAA_RS03510, GBAA_RS03515
DNA polymerase activity, and DNA topoisomerase, type IIA-like domain superfamily: dnaA, dnaN1, yaaA, recF, gyrB, gyrA, dnaX, holB, dnaN2, GBAA_RS17855, polC, holA, dnaE
Mixed, incl. Branched-chain amino acid transport, and Dipeptide/tripeptide permease: GBAA_RS03730, brnQ1, GBAA_RS03740, brnQ2, GBAA_RS04470, brnQ3, GBAA_RS09630, menE, GBAA_RS09645, GBAA_RS09650, GBAA_RS09655, GBAA_RS09660, GBAA_RS09665, GBAA_RS09670, brnQ4, brnQ5, brnQ6
Branched-chain amino acid transport, and ABC transporter, permease: brnQ2, GBAA_RS04470, GBAA_RS09650, GBAA_RS09655, GBAA_RS09660, GBAA_RS09665, GBAA_RS09670, brnQ4, brnQ5, brnQ6
ABC transporter, permease, and Branched-chain amino acid transport: GBAA_RS09650, GBAA_RS09655, GBAA_RS09660, GBAA_RS09665, GBAA_RS09670
DNA polymerase complex: dnaX, holB, dnaN2, holA, dnaE
Mixed, incl. Symporter activity, and Bacterial transcriptional regulator: GBAA_RS02215, putP, GBAA_RS07150, GBAA_RS07365, gltP, GBAA_RS07380, GBAA_RS07385, GBAA_RS09140, GBAA_RS09205, GBAA_RS11810, GBAA_RS12025, GBAA_RS13960, rocB, GBAA_RS14725, GBAA_RS14730, lysP, pcP, GBAA_RS15175, GBAA_RS15180, pxpA, GBAA_RS15190, pxpB, GBAA_RS15200, sipU, cutC, putP-2, dinB, mscL, GBAA_RS25815, GBAA_RS25870
Mixed, incl. Amino acid:cation symporter activity, and Uncharacterized sodium-dependent transporter YocR/YhdH-like: GBAA_RS02215, putP, GBAA_RS07150, GBAA_RS07365, gltP, GBAA_RS07380, GBAA_RS07385, GBAA_RS09140, GBAA_RS09205, GBAA_RS11810, GBAA_RS12025, GBAA_RS13960, lysP, putP-2, dinB, GBAA_RS25815, GBAA_RS25870
Mixed, incl. Sodium transport, and Dicarboxylic acid transport: putP, GBAA_RS07150, GBAA_RS07365, gltP, GBAA_RS07380, GBAA_RS07385, GBAA_RS09140, lysP, putP-2, dinB
Sodium transport, and UmuC domain: putP, GBAA_RS09140, lysP, putP-2, dinB
Alanine transport, and ROK family: GBAA_RS02215, GBAA_RS12025, GBAA_RS13960, GBAA_RS25815, GBAA_RS25870
Mixed, incl. Bacterial transcriptional regulator, and Cyclophilin-like domain superfamily: rocB, GBAA_RS14725, GBAA_RS14730, pcP, GBAA_RS15175, GBAA_RS15180, pxpA, GBAA_RS15190, pxpB, GBAA_RS15200, sipU, cutC, mscL
Mixed, incl. Cyclophilin-like domain superfamily, and Thiol protease: pcP, GBAA_RS15175, GBAA_RS15180, pxpA, GBAA_RS15190, pxpB, GBAA_RS15200
Mixed, incl. Amino acid/polyamine transporter I, and Peptidase C39-like: GBAA_RS03430, GBAA_RS03770, GBAA_RS03775, GBAA_RS33065, GBAA_RS03810, GBAA_RS03815, GBAA_RS03820, GBAA_RS03825, GBAA_RS04600, GBAA_RS05560, GBAA_RS11015, GBAA_RS15380, GBAA_RS15385, GBAA_RS15400, GBAA_RS15725, GBAA_RS16685, GBAA_RS16795, GBAA_RS25395, GBAA_RS25405, GBAA_RS32475, GBAA_RS25670, GBAA_RS25675
Mixed, incl. Amino acid/polyamine transporter I, and Aminoacyl-tRNA editing domain: GBAA_RS03430, GBAA_RS04600, GBAA_RS05560, GBAA_RS11015, GBAA_RS15380, GBAA_RS15385, GBAA_RS15400, GBAA_RS15725, GBAA_RS16685, GBAA_RS16795, GBAA_RS25395, GBAA_RS25405, GBAA_RS32475, GBAA_RS25670, GBAA_RS25675
Amino acid permease, and UvrC/Cho-like, GIY-YIG domain: GBAA_RS04600, GBAA_RS11015, GBAA_RS15380, GBAA_RS15385, GBAA_RS15400, GBAA_RS15725
Mixed, incl. L-amino acid transport, and Sugar (and other) transporter: GBAA_RS05560, GBAA_RS16795, GBAA_RS32475, GBAA_RS25670, GBAA_RS25675
